Phosphatidylglycerol biosynthesis in Micavibrio aeruginosavorus ARL-13

Class: Phospholipid metabolism. Proteins placed by automatic annotation (unreviewed entries).

Other members. Genes: MICA_1286 (G2KSK8)
